A KEGG organism pathway
Organism: Mycobacterium intracellulare MOTT-02 (Prokaryotes > Bacteria > Actinomycetota > Mycobacterium)
Genes are placed on KEGG's reference pathway by orthology. The organism may not use every step.

[Reactions]
Homogentisate => 4-Maleylacetoacetate. Homogentisate + Oxygen <=> 4-Maleylacetoacetate (R02519, EC 1.13.11.5). Catalysed by homogentisate 1,2-dioxygenase: OCO_38740.
Acrylamide => Acrylic acid. Acrylic acid + Ammonia <=> Acrylamide + H2O (R05551, EC 3.5.1.4). Catalysed by amidase: OCO_05840, OCO_15150, OCO_20160, OCO_35770.
Phenylacetaldehyde => Phenylacetic acid. Phenylacetaldehyde + NAD+ + H2O <=> Phenylacetic acid + NADH + H+ (R02536, EC 1.2.1.39). Catalysed by phenylacetaldehyde dehydrogenase: OCO_20620, OCO_25930.
2-Phenylacetamide => Phenylacetic acid. 2-Phenylacetamide + H2O <=> Phenylacetic acid + Ammonia (R02540, EC 3.5.1.4). Catalysed by amidase: OCO_05840, OCO_15150, OCO_20160, OCO_35770.
Phenylacetonitrile => Phenylacetic acid. Phenylacetonitrile + 2 H2O <=> Phenylacetic acid + Ammonia (R07855, EC 3.5.5.1). Catalysed by nitrilase: OCO_40500.

[Compounds on the reference map, across all species]
Fumarate; Acetoacetate; (S)-Lactate; Acrylic acid; Homogentisate; 2-Hydroxy-2,4-pentadienoate; Phenylacetaldehyde; Lactoyl-CoA; Propenoyl-CoA; 4-Maleylacetoacetate; 4-Fumarylacetoacetate; Acrylamide; Acrylonitrile; 2-Phenylacetamide; 3-Hydroxyphenylacetate; 2-Hydroxyphenylacetate; Styrene; Styrene-cis-2,3-dihydrodiol; 3-Vinylcatechol; Phenylacetic acid; 2-Hydroxy-6-oxoocta-2,4,7-trienoate; Phenylacetonitrile; (Z)-Phenylacetaldehyde oxime; (S)-2-Phenyloxirane

Name of this pathway: Styrene degradation - Mycobacterium intracellulare MOTT-02
KEGG pathway mit00643
Class: Metabolism > Xenobiotics biodegradation and metabolism

[Related pathways]
Citrate cycle (TCA cycle); Phenylalanine metabolism; Benzoate degradation; Pyruvate metabolism; Propanoate metabolism
